Pathway: Chlorocyclohexane and chlorobenzene degradation - Runella rosea
KEGG pathway run00361
Organism: Runella rosea (Prokaryotes > Bacteria > Bacteroidota > Runella)
Projected from a reference pathway through KEGG orthologs, so not all of it need apply to this organism.
Class: Metabolism > Xenobiotics biodegradation and metabolism

[Reactions]
4-Chlorocatechol => 3-Chloro-cis,cis-muconate. 4-Chlorocatechol + Oxygen <=> 3-Chloro-cis,cis-muconate (R04258, EC 1.13.11.1). Catalysed by catechol 1,2-dioxygenase: DR864_12015.
Tetrachlorocatechol => Tetrachloro-cis,cis-muconate. Tetrachlorocatechol + Oxygen <=> Tetrachloro-cis,cis-muconate (R09134, EC 1.13.11.1). Catalysed by catechol 1,2-dioxygenase: DR864_12015.
